A KEGG organism pathway
Organism: Panthera pardus (leopard) (Eukaryotes > Animals > Mammals > Carnivora)
The steps and any description are KEGG's general ones. This genome's genes are matched to them by orthology.

## Interactions and regulation (reference wiring, genes placed by orthology)
Key: -> activation, -| inhibition, => induced expression, =| repressed expression, --- binding, -+- dissociation, ..> indirect effect, -/- lost interaction, ... state change.
ELF2/ELF4/ELF1 => CASP7
PRDX2/PRDX4 -| XIAP
XIAP -| CASP7; TRAF4
CASP7 -| BTF3L4/BTF3; LMNB1/LMNB2; EIF5; PARP1
TRAF4 -> MAP3K5
MAP3K5 -> MAPK8/MAPK10/MAPK9 (indirect effect)
MAPK8/MAPK10/MAPK9 -> JUN (phosphorylation)
JUN => DUSP10
DUSP10 -| MAPK8/MAPK10/MAPK9
EIF2AK3 -> ATF4
ATF4 -| XIAP (repression)
HTRA2 -| XIAP
CASP8 -> CASP7
EGFR -> KRAS
KRAS -> BRAF
BRAF -> MAPK1/MAPK3
the complex of STK3 + SAV1 + LATS1/LATS2 -| XIAP (repression)
ATM -> TP63
ATR -> TP63
TRAF6 -> the complex of TAB2 + MAP3K7
MAP3K7 -> MAP2K7 (phosphorylation)
MAP2K7 -> MAPK8/MAPK10/MAPK9 (phosphorylation)

## Genes
BTF3L4 (109266880): nascent polypeptide-associated complex subunit beta [K01527]
BTF3 (109275009): nascent polypeptide-associated complex subunit beta [K01527]
APAF1 (109265383): apoptotic protease-activating factor 1 isoform X1 [K02084]
BOK (109264776): Bcl-2-related ovarian killer protein [K02561]
TRAF6 (109279193): TNF receptor-associated factor 6 [K03175; EC 2.3.2.27]
EIF5 (109257813): translation initiation factor 5 [K03262]
PRDX2 (109254034): peroxiredoxin 2/4 [K03386; EC 1.11.1.24]
PRDX4 (109257455): peroxiredoxin 2/4 [K03386; EC 1.11.1.24]
EGFR (109267979): epidermal growth factor receptor isoform X1 [K04361; EC 2.7.10.1]
BRAF (109269114): serine/threonine-protein kinase B-raf isoform X1 [K04365; EC 2.7.11.1]
MAPK1 (109259699): mitogen-activated protein kinase 1 [K04371; EC 2.7.11.24]
MAPK3 (109261343): mitogen-activated protein kinase 3 [K04371; EC 2.7.11.24]
ATF4 (109265586): cyclic AMP-dependent transcription factor ATF-4 [K04374]
CASP7 (109272923): caspase-7 [K04397; EC 3.4.22.60]
CASP8 (109260762): caspase-8 isoform X1 [K04398; EC 3.4.22.61]
TAB2 (109252493): TGF-beta-activated kinase 1 and MAP3K7-binding protein 2 [K04404]
STK3 (109278027): serine/threonine-protein kinase 3 isoform X1 [K04412]
MAP3K5 (109249879): mitogen-activated protein kinase kinase kinase 5 isoform X1 [K04426; EC 2.7.11.25]
MAP3K7 (109263420): mitogen-activated protein kinase kinase kinase 7 isoform X1 [K04427; EC 2.7.11.25]
MAP2K7 (109254200): dual specificity mitogen-activated protein kinase kinase 7 isoform X1 [K04431; EC 2.7.12.2]
MAPK8 (109264550): mitogen-activated protein kinase 8 isoform X1 [K04440; EC 2.7.11.24]
MAPK10 (109276314): mitogen-activated protein kinase 10 isoform X1 [K04440; EC 2.7.11.24]
MAPK9 (109278973): mitogen-activated protein kinase 9 isoform X1 [K04440; EC 2.7.11.24]
JUN (109266785): transcription factor AP-1 [K04448]
XIAP (109250719): E3 ubiquitin-protein ligase XIAP [K04725; EC 2.3.2.27]
AIFM1 (109253759): apoptosis-inducing factor 1, mitochondrial isoform X1 [K04727; EC 1.-.-.-]
ATM (109278700): serine-protein kinase ATM isoform X1 [K04728; EC 2.7.11.1]
TSPO (109265680): translocator protein [K05770]
TSPO2 (109271585): translocator protein [K05770]
MFN2 (109274124): mitofusin-2 isoform X1 [K06030; EC 3.6.5.-]
ATR (109260360): serine/threonine-protein kinase ATR [K06640; EC 2.7.11.1]
LMNB1 (109250941): lamin-B1 isoform X1 [K07611]
LMNB2 (109257673): lamin-B2 isoform X1 [K07611]
KRAS (109268745): GTPase KRas isoform X1 [K07827]
RHOT1 (109251902): mitochondrial Rho GTPase 1 isoform X1 [K07870; EC 3.6.5.-]
HTRA2 (109263345): serine protease HTRA2, mitochondrial isoform X1 [K08669; EC 3.4.21.108]
109269619: cytochrome c [K08738]
LATS1 (109252485): serine/threonine-protein kinase LATS1 isoform X1 [K08791; EC 2.7.11.1]
LATS2 (109266180): serine/threonine-protein kinase LATS2 isoform X1 [K08791; EC 2.7.11.1]
EIF2AK3 (109254125): eukaryotic translation initiation factor 2-alpha kinase 3 [K08860; EC 2.7.11.1]
ELF2 (109249423): E74-like factor 1/2/4 [K09428]
ELF4 (109253760): E74-like factor 1/2/4 [K09428]
ELF1 (109265865): E74-like factor 1/2/4 [K09428]
TRAF4 (109251836): TNF receptor-associated factor 4 [K09848]
TP63 (109275308): tumor protein p63 [K10149]
BIRC6 (109266097): baculoviral IAP repeat-containing protein 6 isoform X1 [K10586; EC 2.3.2.23]
SAV1 (109268498): scaffold protein salvador [K16686]
DNM1L (109268813): dynamin-1-like protein isoform X1 [K17065; EC 3.6.5.5]
DUSP10 (109276610): dual specificity protein phosphatase 10 [K20216; EC 3.1.3.16, 3.1.3.48]
PARP1 (109250200): poly [ADP-ribose] polymerase 1 [K24070; EC 2.4.2.30]

This pathway is Apoptosis - fly - Panthera pardus (leopard).
KEGG pathway ppad04214
Class: Cellular Processes > Cell growth and death
